MapMan bin: Chromatin organisation > post-translational histone modification > histone deacetylation > HD1 histone deacetylase family > class-I histone deacetylase activities > SNL-HDA19 histone deacetylase complex > associated component SAP18
Species: Panicum hallii
Database: MapMan bin assignment (PLAZA 5.0)
Identifier: 12.3.2.1.1.2.3
Parent bin: Chromatin organisation > post-translational histone modification > histone deacetylation > HD1 histone deacetylase family > class-I histone deacetylase activities > SNL-HDA19 histone deacetylase complex

Genes assigned to this bin (1):
- Pahal.1G017200
